CTP biosynthesis via de novo pathway in Lodderomyces orthopsilosis Co 90-125

Class: Pyrimidine metabolism. Proteins placed by automatic annotation (unreviewed entries).

Sub-pathway: CTP from UDP
Step 2 of 2: CTP synthase (glutamine hydrolyzing) (EC 6.3.4.2). Genes: CORT_0F00730 (H8X904)
  UTP + L-glutamine + ATP + H2O = CTP + L-glutamate + ADP + phosphate + 2 H(+) [RHEA:26426]
